# Monobactam biosynthesis - Bradyrhizobium zaerense LLZ17
KEGG pathway bral00261
Organism: Bradyrhizobium zaerense LLZ17
The steps and any description are KEGG's general ones. This genome's genes are matched to them by orthology.
Only part of this genome's gene assignments is listed here.
Class: Metabolism > Biosynthesis of other secondary metabolites

[Reactions]
- Sulfate => Adenylyl sulfate. ATP + Sulfate <=> Diphosphate + Adenylyl sulfate (R00529, EC 2.7.7.4). Catalysed by bifunctional enzyme CysN/CysC: cysC (AB8Z38_18870); sulfate adenylyltransferase subunit 2: cysD (AB8Z38_18865).
- (2S,4S)-4-Hydroxy-2,3,4,5-tetrahydrodipicolinate => 2,3,4,5-Tetrahydrodipicolinate. 2,3,4,5-Tetrahydrodipicolinate + NAD+ + H2O <=> (2S,4S)-4-Hydroxy-2,3,4,5-tetrahydrodipicolinate + NADH + H+ (R04198, EC 1.17.1.8). Catalysed by 4-hydroxy-tetrahydrodipicolinate reductase: dapB (AB8Z38_23790).
- (2S,4S)-4-Hydroxy-2,3,4,5-tetrahydrodipicolinate => 2,3,4,5-Tetrahydrodipicolinate. 2,3,4,5-Tetrahydrodipicolinate + NADP+ + H2O <=> (2S,4S)-4-Hydroxy-2,3,4,5-tetrahydrodipicolinate + NADPH + H+ (R04199, EC 1.17.1.8). Catalysed by 4-hydroxy-tetrahydrodipicolinate reductase: dapB.
